Pectin biosynthesis in Scutellaria baicalensis

Class: Glycan metabolism. Proteins placed by automatic annotation (unreviewed entries).

Other members. Genes: K4NRV5
